Dimethylallyl diphosphate biosynthesis in Ferrovum myxofaciens

Class: Isoprenoid biosynthesis. Proteins placed by automatic annotation (unreviewed entries).

Sub-pathway: dimethylallyl diphosphate from (2E)-4-hydroxy-3-methylbutenyl diphosphate
Step 1 of 1: 4-hydroxy-3-methylbut-2-enyl diphosphate reductase (EC 1.17.7.4). Genes: ispH (FEMY_05520, A0A8F3III9)
  dimethylallyl diphosphate + 2 oxidized [2Fe-2S]-[ferredoxin] + H2O = (2E)-4-hydroxy-3-methylbut-2-enyl diphosphate + 2 reduced [2Fe-2S]-[ferredoxin] + 2 H(+) [RHEA:24825]
  isopentenyl diphosphate + 2 oxidized [2Fe-2S]-[ferredoxin] + H2O = (2E)-4-hydroxy-3-methylbut-2-enyl diphosphate + 2 reduced [2Fe-2S]-[ferredoxin] + 2 H(+) [RHEA:24488]
